Organism: Williamsoniiplasma somnilux. Proteins placed by automatic annotation (unreviewed entries).

Member: tRNA (guanine(46)-N(7))-methyltransferase (EC 2.1.1.33). Genes: trmB (ESOMN_v1c06330, A0A2K8NYX0)
  guanosine(46) in tRNA + S-adenosyl-L-methionine = N(7)-methylguanosine(46) in tRNA + S-adenosyl-L-homocysteine [RHEA:42708]

Pathway: N(7)-methylguanine-tRNA biosynthesis (trna modification) in Williamsoniiplasma somnilux.
